Phosphatidylglycerol biosynthesis in Limosilactobacillus rudii

Class: Phospholipid metabolism. Proteins placed by automatic annotation (unreviewed entries).

Sub-pathway: phosphatidylglycerol from CDP-diacylglycerol
Step 1 of 2: CDP-diacylglycerol--glycerol-3-phosphate 1-phosphatidyltransferase (EC 2.7.8.5). Genes: pgsA (H5S09_08395, A0A7W3YNA7)
  a CDP-1,2-diacyl-sn-glycerol + sn-glycerol 3-phosphate = a 1,2-diacyl-sn-glycero-3-phospho-(1'-sn-glycero-3'-phosphate) + CMP + H(+) [RHEA:12593]
